MapMan bin: Protein biosynthesis > ribosome biogenesis > large ribosomal subunit (LSU) > LSU processome > pre-60S ribosomal subunit nuclear assembly > assembly factor (NLE)
Species: Chenopodium quinoa
Database: MapMan bin assignment (PLAZA 5.0)
Identifier: 17.1.2.2.1.12
Parent bin: Protein biosynthesis > ribosome biogenesis > large ribosomal subunit (LSU) > LSU processome > pre-60S ribosomal subunit nuclear assembly

Genes assigned to this bin (4):
AUR62034729 AUR62009405 AUR62023088 LOC110690750
